MapMan bin: Cell wall organisation > cutin and suberin > cuticular lipid formation > fatty acyl omega-hydroxylase (CYP86A)
Species: Glycine max
Database: MapMan bin assignment (MapMan store resource 533)
Identifier: 21.9.1.1
Parent bin: Cell wall organisation > cutin and suberin > cuticular lipid formation

Genes assigned to this bin (5):
LOC100779012, LOC100792719, LOC100788343, LOC100787559, LOC100779986
